TRNA-queuosine biosynthesis in Photorhabdus khanii NC19

Class: tRNA modification. Proteins placed by automatic annotation (unreviewed entries).

Member: preQ1 synthase (EC 1.7.1.13). Genes: queF (PTE_00996, W3VB68)
  7-aminomethyl-7-carbaguanine + 2 NADP(+) = 7-cyano-7-carbaguanine + 2 NADPH + 3 H(+) [RHEA:13409]
Member: tRNA-guanosine(34) preQ1 transglycosylase (EC 2.4.2.29). Genes: tgt (PTE_00225, W3VAY8)
  7-aminomethyl-7-carbaguanine + guanosine(34) in tRNA = 7-aminomethyl-7-carbaguanosine(34) in tRNA + guanine [RHEA:24104]
Member: S-adenosylmethionine:tRNA ribosyltransferase-isomerase (EC 2.4.99.17). Genes: queA (PTE_00224, W3VDB5)
  7-aminomethyl-7-carbaguanosine(34) in tRNA + S-adenosyl-L-methionine = epoxyqueuosine(34) in tRNA + adenine + L-methionine + 2 H(+) [RHEA:32155]
Member: epoxyqueuosine reductase (EC 1.17.99.6). Genes: queH (PTE_01621, W3V912), queG (PTE_01357, W3VA77)
  epoxyqueuosine(34) in tRNA + AH2 = queuosine(34) in tRNA + A + H2O [RHEA:32159]
